Pathway: Rap1 signaling pathway - Equus przewalskii (Przewalski's horse)
KEGG pathway epz04015
Organism: Equus przewalskii (Przewalski's horse) (Eukaryotes > Animals > Mammals > Perissodactyla)
Projected from a reference pathway through KEGG orthologs, so not all of it need apply to this organism.
Class: Environmental Information Processing > Signal transduction

Rap1 is a small GTPase that controls diverse processes, such as cell adhesion, cell-cell junction formation and cell polarity. Like all G proteins, Rap1 cycles between an inactive GDP-bound and an active GTP-bound conformation. A variety of extracellular signals control this cycle through the regulation of several unique guanine nucleotide exchange factors (GEFs) and GTPase activating proteins (GAPs). Rap1 plays a dominant role in the control of cell-cell and cell-matrix interactions by regulating the function of integrins and other adhesion molecules in various cell types. Rap1 also regulates MAP kinase (MAPK) activity in a manner highly dependent on the context of cell types.

Interactions and regulation (reference wiring, genes placed by orthology):
Key: -> activation, -| inhibition, => induced expression, =| repressed expression, --- binding, -+- dissociation, ..> indirect effect, -/- lost interaction, ... state change.
Calcium cation --- CALML5 group (CALML5, CALML3, CALM1, CALM2, CALML4, CALM3, CALML6)
CALML5 group -> ADCY1 group (ADCY1, ADCY2, ADCY3, ADCY4, ADCY5, ADCY6, ADCY7, ADCY8, ADCY9, 103565019 [ADCY8])
ADCY1 group -> 3',5'-Cyclic AMP
3',5'-Cyclic AMP -> RAPGEF3/RAPGEF4
RAPGEF3/RAPGEF4 -> RAP1A/RAP1B
MRAS -| RAPGEF5
RAPGEF5 -> RAP1A/RAP1B
GDP --- RAP1A/RAP1B
DOCK4 -> RAP1A/RAP1B
F2R group (F2R, F2RL3, P2RY1, LPAR1, LPAR2, LPAR3, LPAR4, LPAR5, ADORA2A, ADORA2B) -> 103565402 [GNAS]/103547036 [GNAS]; GNAQ
GNAQ -> PLCB1
PLCB1 -> Diacylglycerol; Calcium cation
103565402 [GNAS]/103547036 [GNAS] -> ADCY1 group
GTP --- RAP1A/RAP1B

Genes:
RAP1A (103547802): RAP1A, member of RAS oncogene family [K04353]
RAP1B (103558687): RAP1B, member of RAS oncogene family [K07836]
MRAS (103550584): muscle RAS oncogene homolog [K07831]
RAPGEF5 (103561104): Rap guanine nucleotide exchange factor 5 [K08019]
DOCK4 (103563200): dedicator of cytokinesis 4 [K17697]
GRIN1 (103563588): glutamate ionotropic receptor NMDA type subunit 1 [K05208]
GRIN2A (103555146): glutamate ionotropic receptor NMDA type subunit 2A [K05209]
GRIN2B (103549904): glutamate ionotropic receptor NMDA type subunit 2B [K05210]
CALML5 (103548885): calmodulin like 5 [K02183]
CALML3 (103548886): calmodulin like 3 [K02183]
CALM1 (103549905): calmodulin 1 [K02183]
CALM2 (103558105): calmodulin 2 [K02183]
CALML4 (103564053): calmodulin-like protein 4 [K02183]
CALM3 (103544963): calmodulin-alpha-like [K02183]
CALML6 (103567415): calmodulin like 6 [K02183]
F2R (103540011): coagulation factor II thrombin receptor [K03914]
F2RL3 (103543162): F2R like thrombin/trypsin receptor 3 [K04236]
P2RY1 (103551781): purinergic receptor P2Y1 [K04270]
LPAR1 (103546686): lysophosphatidic acid receptor 1 [K04289]
LPAR2 (103561322): lysophosphatidic acid receptor 2 [K04291]
LPAR3 (103562992): lysophosphatidic acid receptor 3 [K04294]
LPAR4 (103561874): lysophosphatidic acid receptor 4 [K04275]
LPAR5 (103547006): lysophosphatidic acid receptor 5 [K08390]
ADORA2A (103561852): adenosine A2a receptor [K04266]
ADORA2B (103560476): adenosine A2b receptor [K04267]
103565402: guanine nucleotide-binding protein G(s) subunit alpha [K04632]
103547036: neuroendocrine secretory protein 55 [K04632]
ADCY1 (103550430): adenylate cyclase 1 [K08041; EC 4.6.1.1]
ADCY2 (103562505): adenylate cyclase type 2-like [K08042; EC 4.6.1.1]
ADCY3 (103547823): adenylate cyclase 3 [K08043; EC 4.6.1.1]
ADCY4 (103561050): adenylate cyclase 4 [K08044; EC 4.6.1.1]
ADCY5 (103563830): adenylate cyclase 5 [K08045; EC 4.6.1.1]
ADCY6 (103563634): adenylate cyclase 6 [K08046; EC 4.6.1.1]
ADCY7 (103556685): adenylate cyclase 7 [K08047; EC 4.6.1.1]
103565019: adenylate cyclase type 8-like [K08048; EC 4.6.1.1]
ADCY8 (103567623): adenylate cyclase 8 [K08048; EC 4.6.1.1]
ADCY9 (103553014): adenylate cyclase 9 [K08049; EC 4.6.1.1]
RAPGEF3 (103546793): Rap guanine nucleotide exchange factor 3 [K08014]
RAPGEF4 (103559592): Rap guanine nucleotide exchange factor 4 [K04351]
GNAQ (103553450): G protein subunit alpha q [K04634]
PLCB1 (103562440): phospholipase [K05858; EC 3.1.4.11]

Compounds on the reference map, across all species:
GDP; GTP; Calcium cation; Diacylglycerol; 3',5'-Cyclic AMP

Related pathways:
MAPK signaling pathway; Ras signaling pathway; Calcium signaling pathway; PI3K-Akt signaling pathway; Focal adhesion; Adherens junction; T cell receptor signaling pathway; Regulation of actin cytoskeleton
